Galactose metabolism in Deferribacter autotrophicus

Class: Carbohydrate metabolism. Proteins placed by automatic annotation (unreviewed entries).

Member: UDP-glucose 4-epimerase (EC 5.1.3.2). Genes: galE (FHQ18_00220, A0A5A8F5K3)
  UDP-alpha-D-glucose = UDP-alpha-D-galactose [RHEA:22168]
